Biosynthesis of vancomycin group antibiotics - Rhodococcus erythropolis CCM2595
KEGG pathway rey01055
Organism: Rhodococcus erythropolis CCM2595 (Prokaryotes > Bacteria > Actinomycetota > Rhodococcus)
The steps and any description are KEGG's general ones. This genome's genes are matched to them by orthology.
Class: Metabolism > Metabolism of terpenoids and polyketides

Reactions
  dTDP-glucose => dTDP-4-oxo-6-deoxy-D-glucose. dTDP-glucose <=> dTDP-4-oxo-6-deoxy-D-glucose + H2O (R06513, EC 4.2.1.46). Catalysed by dTDP-glucose 4,6-dehydratase: O5Y_01225.
